GMP biosynthesis in Gloeothece verrucosa PCC 7822

Class: Purine metabolism. Proteins placed by automatic annotation (unreviewed entries).

Sub-pathway: GMP from XMP (L-Gln route)
Step 1 of 1: GMP synthase (glutamine-hydrolyzing) (EC 6.3.5.2). Genes: guaA (Cyan7822_3098, E0U9Y3)
  XMP + L-glutamine + ATP + H2O = GMP + L-glutamate + AMP + diphosphate + 2 H(+) [RHEA:11680]
